Organism: Trifolium pratense
Source: MapMan bin assignment (PLAZA 5.0)

Hydroxycinnamaldehyde dehydrogenase (2):
TPR.G21696, TPR.G35270

MapMan bin: Cell wall organisation > cell wall hydroxycinnamic acids
Identifier: 21.5
Parent bin: Cell wall organisation
Child terms with annotated genes: Cell wall organisation > cell wall hydroxycinnamic acids > hydroxycinnamaldehyde dehydrogenase (2)
